A KEGG organism pathway
Organism: Nitrosotalea devaniterrae (Prokaryotes > Archaea > Nitrososphaerota > Nitrosotalea)
Projected from a reference pathway through KEGG orthologs, so not all of it need apply to this organism.

Genes:
* mvk (NDEV_0281): Mevalonate kinase [K00869; EC 2.7.1.36]
* sodA (NDEV_0341): Superoxide dismutase [Mn] [K04564; EC 1.15.1.1]

Name of this pathway: Peroxisome - Nitrosotalea devaniterrae
KEGG pathway ndv04146
Class: Cellular Processes > Transport and catabolism

Peroxisomes are essential organelles that play a key role in redox signalling and lipid homeostasis. They contribute to many crucial metabolic processes such as fatty acid oxidation, biosynthesis of ether lipids and free radical detoxification. The biogenesis of peroxisomes starts with the early peroxins PEX3, PEX16 and PEX19 and proceeds via several steps. The import of membrane proteins into peroxisomes needs PEX19 for recognition, targeting and insertion via docking at PEX3. Matrix proteins in the cytosol are recognized by peroxisomal targeting signals (PTS) and transported to the docking complex at the peroxisomal membrane. Peroxisomes' deficiencies lead to severe and often fatal inherited peroxisomal disorders (PD). PDs are usually classified in two groups. The first group is disorders of peroxisome biogenesis which include Zellweger syndrome, and the second group is single peroxisomal enzyme deficiencies.
